Nutrient uptake > metal homeostasis > iron > iron storage
Dioscorea dumetorum, MapMan bin assignment (PLAZA 5.0)

Identifier: 25.4.2.4
Parent bin: Nutrient uptake > metal homeostasis > iron
Child terms with annotated genes: Nutrient uptake > metal homeostasis > iron > iron storage > non-haem ferritin (7); Nutrient uptake > metal homeostasis > iron > iron storage > iron transporter (PIC) (2); Nutrient uptake > metal homeostasis > iron > iron storage > iron transporter (VIT) (2)

Nutrient uptake > metal homeostasis > iron > iron storage > non-haem ferritin (7):
- DDU550G0868
- DDU328G0010
- DDU743G0224
- DDU059G0327
- DDU022G0028
- DDU743G0117
- DDU328G0009

Nutrient uptake > metal homeostasis > iron > iron storage > iron transporter (PIC) (2):
DDU474G0010 DDU775G0335

Nutrient uptake > metal homeostasis > iron > iron storage > iron transporter (VIT) (2):
DDU440G0126, DDU782G0011
